Organism: Brassica oleracea
Source: MapMan bin assignment (PLAZA 5.0)

Genes assigned to this bin (5):
BolC5t29040H, BolC7t44822H, BolC8t46912H, BolC9t53624H, BolC9t56612H

MapMan bin: External stimuli response > light > UV-A/blue light > cryptochrome-mediated photoperception > cryptochrome photoreceptor (CRY)
Identifier: 26.1.2.1.1
Parent bin: External stimuli response > light > UV-A/blue light > cryptochrome-mediated photoperception
